N(7)-methylguanine-tRNA biosynthesis in Fundicoccus ignavus

Class: tRNA modification. Proteins placed by automatic annotation (unreviewed entries).

Member: tRNA (guanine(46)-N(7))-methyltransferase (EC 2.1.1.33). Genes: trmB (GIY09_04370, A0A6I2GKM2)
  guanosine(46) in tRNA + S-adenosyl-L-methionine = N(7)-methylguanosine(46) in tRNA + S-adenosyl-L-homocysteine [RHEA:42708]
